D-alanine biosynthesis in Actinomyces gaoshouyii

Class: Amino-acid biosynthesis. Proteins placed by automatic annotation (unreviewed entries).

Sub-pathway: D-alanine from L-alanine
Step 1 of 1: alanine racemase (EC 5.1.1.1). Genes: alr (GCM10011612_06880, A0A8H9LEH6)
  L-alanine = D-alanine [RHEA:20249]
